# Protein homeostasis > autophagy > phagophore expansion > ATG12-ATG5-ATG16 conjugation system

Organism: Magnolia biondii
Source: MapMan bin assignment (PLAZA 5.0)

Protein homeostasis > autophagy > phagophore expansion > ATG12-ATG5-ATG16 conjugation system > regulatory factor (ATG5) (1):
MBI06_g30602_MAGBIO

Protein homeostasis > autophagy > phagophore expansion > ATG12-ATG5-ATG16 conjugation system > regulatory factor (ATG16) (2):
- MBI02_g01118_MAGBIO
- MBI10_g14637_MAGBIO

Protein homeostasis > autophagy > phagophore expansion > ATG12-ATG5-ATG16 conjugation system > ATG12-conjugation E2 protein (ATG10) (1):
MBI10_g35388_MAGBIO

Identifier: 19.3.3.3
Parent bin: Protein homeostasis > autophagy > phagophore expansion
Child terms with annotated genes: Protein homeostasis > autophagy > phagophore expansion > ATG12-ATG5-ATG16 conjugation system > regulatory factor (ATG5) (1); Protein homeostasis > autophagy > phagophore expansion > ATG12-ATG5-ATG16 conjugation system > regulatory factor (ATG16) (2); Protein homeostasis > autophagy > phagophore expansion > ATG12-ATG5-ATG16 conjugation system > ATG12-conjugation E2 protein (ATG10) (1)
